L-phenylalanine degradation in Amycolatopsis tolypomycina

Class: Amino-acid degradation. Proteins placed by automatic annotation (unreviewed entries).

Other members. Genes: SAMN04489727_3708 (A0A1H4SF41)
